Organism: Mus musculus (translated from human by orthology)

Regulation collected from pathway and interaction resources:
- Signalling regulators without a cited paper, each acts on [this gene product]: A0A0G2JGW6 [PhosphoSite]; Mapk1 [iPTMnet]
- Esr1 (Estrogen receptor) regulates transcription of [this gene product] [HTRIdb, JASPAR, PAZAR, DoRothEA confidence C; PMID 18414489]
- Phosphorylation at Ser1115 by A0A0G2JGW6 [PhosphoSite]
- Phosphorylation at Ser1209 by Mtor [PhosphoSite]
- Phosphorylation at Thr1279 by Mapk1 [PhosphoSite]
- Binding partners, no direction known: Btbd10 [HPRD, SPIKE; PMID 16169070, 17145710]; Cd81 [HPRD, SPIKE; PMID 16169070]; Dlst [HPRD, SPIKE; PMID 16169070]; Pfn1 [HPRD, SPIKE; PMID 16169070]; Sorbs3 [DOMINO, HINT, HPRD, IntAct, Lit-BM-17, SPIKE; PMID 12657639, 33961781]; Terf1 [HPRD, SPIKE; PMID 16169070]

Target: Dlg5
Identifier: E9Q9R9
Protein name: MAGUK scaffold protein DLG5